A KEGG organism pathway
Organism: Paenalcaligenes hominis (Prokaryotes > Bacteria > Betaproteobacteria > Paenalcaligenes)
Genes are placed on KEGG's reference pathway by orthology. The organism may not use every step.

Reactions:
  Succinate semialdehyde => Succinate. Succinate semialdehyde + NAD+ + H2O <=> Succinate + NADH + H+ (R00713, EC 1.2.1.16). Catalysed by succinate-semialdehyde dehydrogenase / glutarate-semialdehyde dehydrogenase: gabD (PAEH1_03500).
  Succinate semialdehyde => Succinate. Succinate semialdehyde + NADP+ + H2O <=> Succinate + NADPH + H+ (R00714, EC 1.2.1.16, 1.2.1.79). Catalysed by succinate-semialdehyde dehydrogenase / glutarate-semialdehyde dehydrogenase: gabD.
  L-Glutamate <=> Ammonia + 2-Oxoglutarate. L-Glutamate + NAD+ + H2O <=> 2-Oxoglutarate + Ammonia + NADH + H+ (R00243, EC 1.4.1.3). Catalysed by glutamate dehydrogenase (NAD(P)+): PAEH1_07515.
  L-Glutamate <=> Ammonia + 2-Oxoglutarate. L-Glutamate + NADP+ + H2O <=> 2-Oxoglutarate + Ammonia + NADPH + H+ (R00248, EC 1.4.1.3). Catalysed by glutamate dehydrogenase (NAD(P)+): PAEH1_07515.
  L-Glutamate => L-Glutamine. ATP + L-Glutamate + Ammonia <=> ADP + Orthophosphate + L-Glutamine (R00253, EC 6.3.1.2). Catalysed by glutamine synthetase: PAEH1_01180.
  L-Glutamine => Ammonia + L-Glutamate. L-Glutamine + H2O <=> L-Glutamate + Ammonia (R00256, EC 6.3.5.5). Catalysed by carbamoyl-phosphate synthase large subunit: carB (PAEH1_11735); carbamoyl-phosphate synthase small subunit: PAEH1_11730.
  L-Glutamine => Carbamoyl phosphate. 2 ATP + L-Glutamine + HCO3- + H2O <=> 2 ADP + Orthophosphate + L-Glutamate + Carbamoyl phosphate (R00575, EC 6.3.5.5). Catalysed by carbamoyl-phosphate synthase large subunit: carB; carbamoyl-phosphate synthase small subunit: PAEH1_11730.
  L-Glutamine => 5-Phosphoribosylamine. 5-Phosphoribosylamine + Diphosphate + L-Glutamate <=> L-Glutamine + 5-Phospho-alpha-D-ribose 1-diphosphate + H2O (R01072, EC 2.4.2.14). Catalysed by amidophosphoribosyltransferase: PAEH1_02115.
  L-Asparagine => L-Aspartate. L-Asparagine + H2O <=> L-Aspartate + Ammonia (R00485, EC 3.5.1.1). Catalysed by L-asparaginase: PAEH1_03550, PAEH1_07540.
  L-Aspartate => Fumarate. L-Aspartate <=> Fumarate + Ammonia (R00490, EC 4.3.1.1). Catalysed by aspartate ammonia-lyase: aspA (PAEH1_00620).
  L-Aspartate => N6-(1,2-Dicarboxyethyl)-AMP. GTP + IMP + L-Aspartate <=> GDP + Orthophosphate + N6-(1,2-Dicarboxyethyl)-AMP (R01135, EC 6.3.4.4). Catalysed by adenylosuccinate synthase: PAEH1_04100.
  L-Aspartate => N-(L-Arginino)succinate. ATP + L-Citrulline + L-Aspartate <=> AMP + Diphosphate + N-(L-Arginino)succinate (R01954, EC 6.3.4.5). Catalysed by argininosuccinate synthase: PAEH1_03340.
  N-(L-Arginino)succinate => Fumarate. N-(L-Arginino)succinate <=> Fumarate + L-Arginine (R01086, EC 4.3.2.1). Catalysed by argininosuccinate lyase: PAEH1_02300.

This pathway is Alanine, aspartate and glutamate metabolism - Paenalcaligenes hominis.
KEGG pathway phn00250
Class: Metabolism > Amino acid metabolism
